One subsystem of EMBL GEMs Clostridium oryzae DSM 28571, a genome-scale metabolic model of Clostridium oryzae DSM 28571: 7 reactions and 5 genes.
The model file names no subsystems; reactions are grouped by the subsystem or pathway that their identifiers have in BiGG, VMH, KEGG or MetaCyc, so a group may be only a fragment of its pathway.

- Acetyl-CoA + H2O + 2,3,4,5-Tetrahydrodipicolinate => CoA + N Acetyl L 2 amino 6 oxopimelate in the cytosol. Tetrahydrodipicolinate acetyltransferase (EC 2.3.1.-, 2.3.1.89), encoded by WP_079421563.1.
- L-Glutamate + N Acetyl L 2 amino 6 oxopimelate => 2-Oxoglutarate + N6 Acetyl LL 2 6 diaminopimelate in the cytosol. Acetyl L L diaminopimelate aminotransferase, encoded by WP_079426775.1.
- H2O + N6 Acetyl LL 2 6 diaminopimelate <=> LL-2,6-Diaminoheptanedioate + Acetate in the cytosol. N6 acetyl LL 2 6 diaminoheptanedioate amidohydrolase, no gene assigned.
- D-Alanyl-D-alanine + H2O => 2 D-Alanine in the extracellular space. D alanyl aminopeptidase (EC 3.4.13.22), encoded by WP_079422836.1.
- L-Cysteine + H2O => H+ + Hydrogen sulfide + Ammonium + Pyruvate in the cytosol. Tryptophanase  L cysteine (EC 4.4.1.1, 4.4.1.28, 4.4.1.8), encoded by WP_079427598.1.
- Reduced thioredoxin + L Methionine S oxide => H2O + L-Methionine + Oxidized thioredoxin in the cytosol. L methionine S oxide reductase  trdrd (EC 1.8.4.13, 1.8.4.14), encoded by WP_079428097.1.
- Hydrogen peroxide + L-Methionine => H2O + L Methionine S oxide in the cytosol. L methionine S oxide reductase  H2O2, encoded by WP_079428097.1.

Genes: WP_079421563.1, WP_079426775.1, WP_079422836.1, WP_079428097.1, WP_079427598.1

Subsystem: Amino acids and related molecules